7-cyano-7-deazaguanine biosynthesis in Qipengyuania gaetbuli

Class: Purine metabolism. Proteins placed by automatic annotation (unreviewed entries).

Member: 7-carboxy-7-deazaguanine synthase (EC 4.3.99.3). Genes: queE (GRI42_00715, A0A844XVF4)
  6-carboxy-5,6,7,8-tetrahydropterin + H(+) = 7-carboxy-7-carbaguanine + NH4(+) [RHEA:27974]
Member: 7-cyano-7-deazaguanine synthase (EC 6.3.4.20). Genes: queC (GRI42_12220, A0A844Y3G1)
  7-carboxy-7-carbaguanine + NH4(+) + 2 ATP = 7-cyano-7-carbaguanine + 2 AMP + 2 diphosphate + 2 H(+) [RHEA:27982]
